Organism: Anopheles merus. Proteins placed by automatic annotation (unreviewed entries).

Other members. Genes: AMEM010839 (A0A182V8V5), AMEM013062 (A0A182VDD4), AMEM015473 (A0A182VID3), AMEM019181 (A0A1Y9IRS7)

Pathway: oxidative phosphorylation (energy metabolism) in Anopheles merus.
